MapMan bin: Amino acid metabolism > biosynthesis > pyruvate family > pyruvate-derived amino acids > valine/leucine/isoleucine aminotransferase
Species: Chenopodium quinoa
Database: MapMan bin assignment (PLAZA 5.0)
Identifier: 4.1.3.2.4
Parent bin: Amino acid metabolism > biosynthesis > pyruvate family > pyruvate-derived amino acids

Genes assigned to this bin (9):
AUR62003158 AUR62021367 AUR62021368 AUR62033279 LOC110686173 LOC110692325 LOC110692375 LOC110719991 LOC110732056
